One subsystem of Gut microbiome atlas model msp_0834, a genome-scale metabolic model of unclassified Dialister (metagenomic species pangenome msp_0834): 47 reactions.
The model file names no subsystems; reactions are grouped by the subsystem or pathway that their identifiers have in BiGG, VMH, KEGG or MetaCyc, so a group may be only a fragment of its pathway.

reaction | equation | compartment | EC | gene rule | PMID
5-Aminolevulinate hydro-lyase(adding 5-aminolevulinate and | 2 5-Aminolevulinate → 2 H2O + H+ + Porphobilinogen | cytosol | 4.2.1.24 | - | -
Porphobilinogen ammonia-lyase (polymerizing) | H2O + 4 Porphobilinogen → 4 NH3 + Hydroxymethylbilane | cytosol | 2.5.1.61, 4.3.1.8 | - | -
Hydroxymethylbilane hydro-lyase(cyclizing) | Hydroxymethylbilane ⇌ H2O + UroporphyrinogenIII | cytosol | 4.2.1.75 | - | -
S-Adenosyl-L-methionine:uroporphyrin-III C-methyltransferase | 2 S-Adenosyl-L-methionine + UroporphyrinogenIII ⇌ 2 S-Adenosyl-homocysteine + 2 H+ + Precorrin 2 | cytosol | 2.1.1.107 | - | -
S-Adenosyl-L-methionine:precorrin-4 C20-methyltransferase | S-Adenosyl-L-methionine + H+ + Precorrin 2 ⇌ S-Adenosyl-homocysteine + Precorrin 3A | cytosol | 2.1.1.130 | - | -
S-Adenosyl-L-methionine:1-precorrin-6Y C5,15-methyltransferase | 2 S-Adenosyl-L-methionine + Precorrin 6B ⇌ CO2 + 2 S-Adenosyl-homocysteine + 2 H+ + Precorrin 8 | cytosol | 2.1.1.132 | - | -
S-Adenosyl-L-methionine:precorrin-3B C17-methyltransferase | S-Adenosyl-L-methionine + Precorrin 3B ⇌ S-Adenosyl-homocysteine + 2 H+ + Precorrin 4 | cytosol | 2.1.1.131 | - | -
S-adenosyl-L-methionine:precorrin-4 C11 methyltransferase | S-Adenosyl-L-methionine + Precorrin 4 ⇌ S-Adenosyl-homocysteine + H+ + Precorrin 5 | cytosol | 2.1.1.133 | - | -
precorrin-3B C17-methyltransferase | S-Adenosyl-L-methionine + Cobalt-precorrin 3 ⇌ S-Adenosyl-homocysteine + H+ + Cobalt-precorrin 4 | cytosol | 2.1.1.131 | - | -
cobalt-precorrin-4 methyltransferase | S-Adenosyl-L-methionine + Cobalt-precorrin 4 ⇌ S-Adenosyl-homocysteine + Cobalt-precorrin 5 | cytosol | 2.1.1.133 | - | -
rxn07587 | S-Adenosyl-homocysteine + H+ + Cobalt-precorrin 6 → S-Adenosyl-L-methionine + Cobalt-precorrin 5B | cytosol | 2.1.1.195 | - | -
coproporphyrinogen-III:S-adenosyl-L-methionine | 2 S-Adenosyl-L-methionine + CoproporphyrinogenIII ⇌ 2 CO2 + 2 L-Methionine + ProtoporphyrinogenIX + 2 5'-Deoxyadenosine | cytosol | 1.3.99.22 | - | -
S-adenosyl-L-methionine:cobalt-factor-II C20-methyltransferase | S-Adenosyl-L-methionine + Cobalt-precorrin 2 ⇌ S-Adenosyl-homocysteine + Cobalt-factor III | cytosol | 2.1.1.151 | - | -
rxn07588 | S-Adenosyl-homocysteine + H+ + Cobalt-precorrin 7 → S-Adenosyl-L-methionine + Cobalt-precorrin 6B | cytosol | 2.1.1.-, 2.1.1.132 | - | -
precorrin-6A reductase | NADPH + H+ + Cobalt-precorrin 6 ⇌ NADP + Cobalt-precorrin 6B | cytosol | 1.3.1.54 | - | -
rxn07589 | CO2 + S-Adenosyl-homocysteine + Cobalt-precorrin 8 → S-Adenosyl-L-methionine + Cobalt-precorrin 7 | cytosol | 2.1.1.196 | - | -
rxn07586 | H+ + Acetaldehyde + Cobalt-precorrin 5B → H2O + Cobalt-precorrin 5 | cytosol | 3.7.1.12 | - | -
Precorrin 8X 11,12-methylmutase | H+ + Precorrin 8 ⇌ Hydrogenobyrinate | cytosol | 5.4.1.2 | - | -
rxn06887 | 2 H2O + 2 ATP + 2 L-Glutamine + Hydrogenobyrinate ⇌ 2 ADP + 2 Phosphate + 2 L-Glutamate + 2 H+ + Hydrogenobyrinate diamide | cytosol | 6.3.5.9 | - | -
adenosylcobyric acid synthase (glutamine-hydrolysing) | 4 H2O + 4 ATP + 4 L-Glutamine + Adenosyl cobyrinate diamide ⇌ 4 ADP + 4 Phosphate + 4 L-Glutamate + 4 H+ + Adenosylcobyric acid | cytosol | 6.3.5.10 | - | -
L-Glutamate:tRNA(Glu) ligase (AMP-forming) | ATP + L-Glutamate + H+ + tRNA-Glu → PPi + AMP + L-Glutamyl-tRNA-Glu | cytosol | 6.1.1.17, 6.1.1.24 | - | -
L-glutamate-semialdehyde: NADP+ | NADPH + H+ + L-Glutamyl-tRNA-Glu ⇌ NADP + L-Glutamate1-semialdehyde + tRNA-Glu | cytosol | 1.2.1.70 | - | -
(S)-4-Amino-5-oxopentanoate 4,5-aminomutase | 5-Aminolevulinate ⇌ L-Glutamate1-semialdehyde | cytosol | 5.4.3.8 | - | -
rxn06979 | 2 H2O + 2 ATP + 2 L-Glutamine + Cobyrinate ⇌ 2 ADP + 2 Phosphate + 2 L-Glutamate + 2 H+ + Cob(II)yrinate diamide | cytosol | 6.3.1.- | - | -
cobaltochelatase | H2O + ATP + Co2+ + Hydrogenobyrinate diamide ⇌ ADP + Phosphate + 2 H+ + Cob(II)yrinate diamide | cytosol | 6.6.1.2 | - | -
adenosylcobyric acid:(R)-1-aminopropan-2-yl phosphate ligase | ATP + (R)-1-Aminopropan-2-yl phosphate + Adenosylcobyric acid ⇌ ADP + Phosphate + 2 H+ + Adenosyl cobinamide phosphate | cytosol | 6.3.1.10 | - | -
Adenosyl cobinamide kinase | ADP + H+ + Adenosyl cobinamide phosphate → ATP + Adenosyl cobinamide | cytosol | 2.7.1.156 | - | -
adenosylcobinamide amidohydrolase | H2O + Adenosyl cobinamide → 1-Aminopropan-2-ol + Adenosylcobyric acid | cytosol | 3.5.1.90 | - | -
ATP:cobinamide Cobeta-adenosyltransferase | Triphosphate + Adenosyl cobinamide → ATP + Cobinamide | cytosol | 2.5.1.17 | - | -
adenosylcobyric acid:(R)-1-aminopropan-2-ol ligase (ADP-forming) | ADP + Phosphate + H+ + Adenosyl cobinamide → ATP + 1-Aminopropan-2-ol + Adenosylcobyric acid | cytosol | 6.3.1.10 | - | -
Adenosyl cobinamide phosphate guanyltransferase | GTP + H+ + Adenosyl cobinamide phosphate ⇌ PPi + Adenosylcobinamide-GDP | cytosol | 2.7.7.62 | - | -
Adenosylcobalamin 5'-phosphate synthase | alpha-Ribazole + Adenosylcobinamide-GDP ⇌ GMP + Calomide | cytosol | 2.7.8.26 | - | -
cob(I)alamin adenosyltransferase | ATP + Cbl ⇌ Calomide + Triphosphate | cytosol | 2.5.1.17 | - | -
ATP:cob(I)yrinic acid-a,c-diamide Cobeta-adenosyltransferase | Triphosphate + Adenosyl cobyrinate diamide → ATP + Cob(I)yrinate diamide | cytosol | 2.5.1.17 | - | -
rxn04413 | GDP + H+ + Adenosyl cobinamide phosphate → GTP + Adenosyl cobinamide | cytosol | 2.7.1.156 | - | -
Uroporphyrinogen-III carboxy-lyase | 4 H+ + UroporphyrinogenIII ⇌ 4 CO2 + CoproporphyrinogenIII | cytosol | 4.1.1.37 | - | -
S-Adenosyl-L-methionine:uroporphyrin-III C-methyltransferase | 2 H+ + Siroheme → Sirohydrochlorin + Fe2+ | cytosol | 4.99.1.4 | - | -
S-Adenosyl-L-methionine:uroporphyrin-III C-methyltransferase | NADH + H+ + Sirohydrochlorin → NAD + Precorrin 2 | cytosol | 1.3.1.76, 2.1.1.107 | - | -
Protoporphyrin ferro-lyase | Protoporphyrin + Fe2+ → Heme + 2 H+ | cytosol | 4.99.1.1 | - | -
Mg-protoporphyrin IX magnesium-lyase | H2O + ATP + Mg + Protoporphyrin ⇌ ADP + Phosphate + 3 H+ + Mg-protoporphyrin IX | cytosol | 6.6.1.1 | - | -
Nicotinate-nucleotide:dimethylbenzimidazole | Nicotinate ribonucleotide + Dimethylbenzimidazole ⇌ H+ + Niacin + alpha-Ribazole 5'-phosphate | cytosol | 2.4.2.21 | - | -
alpha-ribazole 5-phosphate phosphatase | H2O + alpha-Ribazole 5'-phosphate → Phosphate + H+ + alpha-Ribazole | cytosol | 3.1.3.73 | - | -
Uroporphyrinogen I carboxy-lyase | 4 H+ + UroporphyrinogenI ⇌ 4 CO2 + CoproporphyrinogenI | cytosol | 4.1.1.37 | - | -
precorrin-6Y:NADP+ oxidoreductase | NADP + Precorrin 6B ⇌ NADPH + H+ + Precorrin 6A | cytosol | 1.3.1.54 | - | -
sirohydrochlorin cobalt-lyase | Cobalt-precorrin 2 → 2 H+ + Co2+ + Sirohydrochlorin | cytosol | 4.99.1.3 | - | -
precorrin-8X methylmutase | Cobalt-precorrin 8 ⇌ Cobyrinate | cytosol | 5.4.1.2 | - | -
L-threonine-O-3-phosphate carboxy-lyase | H+ + L-Threonine phosphate → CO2 + (R)-1-Aminopropan-2-yl phosphate | cytosol | 4.1.1.81 | - | -

Subsystem: Porphyrin and chlorophyll metabolism